A KEGG organism pathway
Organism: Leopardus geoffroyi (Geoffroy's cat) (Eukaryotes > Animals > Mammals > Carnivora)
The steps and any description are KEGG's general ones. This genome's genes are matched to them by orthology.

[Genes]
- DNTT (123576878): DNA nucleotidylexotransferase [K00977; EC 2.7.7.31]
- CD38 (123596151): (RefSeq) ADP-ribosyl cyclase\/cyclic ADP-ribose hydrolase 1 isoform X1 [K01242; EC 3.2.2.6, 2.4.99.20]
- MME (123611363): (RefSeq) neprilysin [K01389; EC 3.4.24.11]
- TNF (123609595): tumor necrosis factor superfamily, member 2 [K03156]
- CD55 (123587009): (RefSeq) complement decay-accelerating factor isoform X1 [K04006]
- CD59 (123601560): (RefSeq) CD59 glycoprotein [K04008]
- CR1L (123587008): (RefSeq) complement component receptor 1-like protein [K04011]
- 123587007: complement receptor type 2-like isoform X1 [K04012]
- IL1A (123581112): interleukin 1 alpha [K04383]
- IL1R1 (123580633): (RefSeq) interleukin-1 receptor type 1 isoform X1 [K04386]
- IL1R2 (123580636): (RefSeq) interleukin-1 receptor type 2 isoform X1 [K04387]
- CD14 (123604743): (RefSeq) monocyte differentiation antigen CD14 [K04391]
- IL1B (123581110): interleukin 1 beta [K04519]
- IL3 (123600568): interleukin 3 [K04736]
- IL3RA (123594908): (RefSeq) interleukin-3 receptor subunit alpha [K04737]
- IL6R (123586701): (RefSeq) interleukin-6 receptor subunit alpha isoform X1 [K05055]
- IL11RA (123593075): interleukin 11 receptor alpha [K05056]
- CSF3R (123597619): (RefSeq) granulocyte colony-stimulating factor receptor isoform X1 [K05061]
- CSF2RA (123594900): (RefSeq) granulocyte-macrophage colony-stimulating factor receptor subunit alpha isoform X1 [K05066]
- 123594901: granulocyte-macrophage colony-stimulating factor receptor subunit alpha-like isoform X1 [K05066]
- IL5RA (123605908): (RefSeq) interleukin-5 receptor subunit alpha [K05067]
- IL2RA (123590726): (RefSeq) interleukin-2 receptor subunit alpha isoform X1 [K05068]
- IL4R (123588725): (RefSeq) interleukin-4 receptor subunit alpha isoform X1 [K05071]
- IL7R (123577941): (RefSeq) interleukin-7 receptor subunit alpha [K05072]
- IL9R (123589279): (RefSeq) interleukin-9 receptor isoform X1 [K05073]
- EPOR (123605309): erythropoietin receptor [K05079]
- CSF1R (123576454): (RefSeq) macrophage colony-stimulating factor 1 receptor [K05090; EC 2.7.10.1]
- KIT (123595976): (RefSeq) mast\/stem cell growth factor receptor Kit isoform X1 [K05091; EC 2.7.10.1]
- FLT3 (123591278): (RefSeq) receptor-type tyrosine-protein kinase FLT3 isoform X1 [K05092; EC 2.7.10.1]
- IL6 (123606540): interleukin 6 [K05405]
- IL11 (123578560): interleukin 11 [K05417]
- CSF3 (123603608): granulocyte colony-stimulating factor [K05423]
- CSF2 (123600612): granulocyte-macrophage colony-stimulating factor [K05427]
- IL5 (123603474): interleukin 5 [K05428]
- IL4 (123600835): interleukin 4 [K05430]
- IL7 (123586013): interleukin 7 [K05431]
- EPO (123589746): erythropoietin [K05437]
- CSF1 (123598405): macrophage colony-stimulating factor 1 [K05453]
- FLT3LG (123578039): fms-related tyrosine kinase 3 ligand [K05454]
- KITLG (123591545): KIT ligand [K05461]
- CD44 (123601585): (RefSeq) CD44 antigen isoform X1 [K06256]
- CD36 (123606378): (RefSeq) platelet glycoprotein 4 [K06259]
- GP5 (123611064): (RefSeq) platelet glycoprotein V [K06260]
- GP1BA (123604210): (RefSeq) platelet glycoprotein Ib alpha chain [K06261]
- 123587257: platelet glycoprotein Ib beta chain [K06262]
- 123587259: platelet glycoprotein Ib beta chain [K06262]
- GP9 (123606055): (RefSeq) platelet glycoprotein IX [K06263]
- CD1D (123585966): (RefSeq) antigen-presenting glycoprotein CD1d isoform X1 [K06448]
- 123585986: T-cell surface glycoprotein CD1a-like isoform X1 [K06448]
- 123585987: T-cell surface glycoprotein CD1c-like isoform X1 [K06448]
- 123585988: T-cell surface glycoprotein CD1a-like isoform X1 [K06448]
- 123585989: T-cell surface glycoprotein CD1a-like [K06448]
- 123585990: T-cell surface glycoprotein CD1a-like isoform X1 [K06448]
- 123585997: T-cell surface glycoprotein CD1b-like [K06448]
- 123586010: T-cell surface glycoprotein CD1e, membrane-associated-like [K06448]
- CD2 (123598531): (RefSeq) T-cell surface antigen CD2 [K06449]
- CD3D (123600744): (RefSeq) T-cell surface glycoprotein CD3 delta chain isoform X1 [K06450]
- CD3E (123600742): (RefSeq) T-cell surface glycoprotein CD3 epsilon chain [K06451]
- CD3G (123600743): (RefSeq) T-cell surface glycoprotein CD3 gamma chain [K06452]
- CD4 (123590176): (RefSeq) T-cell surface glycoprotein CD4 isoform X1 [K06454]
- CD5 (123601778): (RefSeq) T-cell surface glycoprotein CD5 [K06455]
- CD7 (123604173): (RefSeq) T-cell antigen CD7 isoform X1 [K06457]
- CD8A (123581082): (RefSeq) T-cell surface glycoprotein CD8 alpha chain isoform X1 [K06458]
- CD8B (123581084): (RefSeq) T-cell surface glycoprotein CD8 beta chain [K06459]
- CD9 (123589936): (RefSeq) CD9 antigen [K06460]
- 123588941: integrin alpha-M-like isoform X1 [K06461]
- CD19 (123589064): (RefSeq) B-lymphocyte antigen CD19 isoform X1 [K06465]
- MS4A1 (123601758): (RefSeq) B-lymphocyte antigen CD20 [K06466]
- CD22 (123578214): (RefSeq) B-cell receptor CD22 isoform X1 [K06467]
- FCER2 (123607330): (RefSeq) low affinity immunoglobulin epsilon Fc receptor isoform X1 [K06468]
- 123578659: LOW QUALITY PROTEIN: myeloid cell surface antigen CD33-like [K06473]
- CD34 (123587019): (RefSeq) hematopoietic progenitor cell antigen CD34 isoform X1 [K06474]
- CD37 (123578051): (RefSeq) leukocyte antigen CD37 isoform X1 [K06475]
- ITGA2B (123603824): (RefSeq) integrin alpha-IIb [K06476]
- ITGA1 (123576854): (RefSeq) integrin alpha-1 isoform X1 [K06480]
- ITGA2 (123576841): (RefSeq) integrin alpha-2 [K06481]
- ITGA3 (123603485): (RefSeq) integrin alpha-3 isoform X1 [K06482]
- ITGA4 (123599162): (RefSeq) integrin alpha-4 isoform X1 [K06483]
- ITGA5 (123592026): (RefSeq) integrin alpha-5 [K06484]
- ITGA6 (123599080): (RefSeq) integrin alpha-6 isoform X1 [K06485]
- ITGB3 (123603873): (RefSeq) integrin beta-3 [K06493]
- FCGR1A (123598612): (RefSeq) LOW QUALITY PROTEIN: high affinity immunoglobulin gamma Fc receptor I [K06498]
- TFRC (123611015): (RefSeq) transferrin receptor protein 1 isoform X1 [K06503]
- GYPA (123591956): (RefSeq) glycophorin-A isoform X1 [K06575]
- 123609888: LOW QUALITY PROTEIN: HLA class II histocompatibility antigen, DP alpha 1 chain [K06752]
- THPO (123611165): thrombopoietin [K06854]
- ANPEP (123584471): aminopeptidase N [K11140; EC 3.4.11.2]

This pathway is Hematopoietic cell lineage - Leopardus geoffroyi (Geoffroy's cat).
KEGG pathway lgf04640
Class: Organismal Systems > Immune system
